Isopentenyl diphosphate biosynthesis via mevalonate pathway in Imshaugia aleurites

Class: Isoprenoid biosynthesis. Proteins placed by automatic annotation (unreviewed entries).

Sub-pathway: isopentenyl diphosphate from (R)-mevalonate
Step 1 of 3: mevalonate kinase (EC 2.7.1.36). Genes: IMSHALPRED_002615 (A0A8H3IH35)
  (R)-mevalonate + ATP = (R)-5-phosphomevalonate + ADP + H(+) [RHEA:17065]
Step 2 of 3: phosphomevalonate kinase (EC 2.7.4.2). Genes: ERG8 (IMSHALPRED_001517, A0A8H3F1I0)
  (R)-5-phosphomevalonate + ATP = (R)-5-diphosphomevalonate + ADP [RHEA:16341]
Step 3 of 3: diphosphomevalonate decarboxylase (EC 4.1.1.33). Genes: MVD1 (IMSHALPRED_001896, A0A8H3F267)
  (R)-5-diphosphomevalonate + ATP = isopentenyl diphosphate + ADP + CO2 + phosphate [RHEA:23732]
